Tetrahydrofolate biosynthesis II

Organism: Arachis duranensis
Source: Plant Reactome R-ADU-1119523; GO: tetrahydrofolate biosynthetic process (GO:0046654)

Inferred computationally, by protein orthology, from the curated rice pathway; names of forms and residue numbers follow that pathway's proteins.

Parent pathway: Cofactor biosyntheses

Steps, following the curated links (steps without a link are placed after those that make their inputs):

(1) dihydroneopterin aldolase
Equation: dihydroneopterin → glycolaldehyde + 6-hydroxymethyl-dihydropterin
Location: cytosol
Enzyme or catalyst: Homologues of dihydroneopterin aldolase (LOC_OS08G44210.1), dihydroneopterin aldolase activity (EC 4.1.2.25)
Where:
  dihydroneopterin = 7,8-dihydroneopterin
  Homologues of dihydroneopterin aldolase (LOC_OS08G44210.1) = any of Aradu.86J72, Aradu.M57XL, Aradu.ZD05E
Next: step 2

(2) 2-amino-4-hydroxy-6-hydroxymethyldihydropteridine pyrophosphokinase
Equation: 6-hydroxymethyl-dihydropterin + ATP → 2-amino-4-hydroxy-6-hydroxymethyl-7,8-dihydropteridine diphosphate + AMP
Location: cytosol
Enzyme or catalyst: 2-amino-4-hydroxy-6-hydroxymethyldihydropteridine diphosphokinase, 2-amino-4-hydroxy-6-hydroxymethyldihydropteridine diphosphokinase activity (EC 2.7.6.3)
Where:
  2-amino-4-hydroxy-6-hydroxymethyl-7,8-dihydropteridine diphosphate = (2-amino-4-hydroxy-7,8-dihydropteridin-6-yl)methyl trihydrogen diphosphate
  2-amino-4-hydroxy-6-hydroxymethyldihydropteridine diphosphokinase = any of Homologues of folic acid synthesis protein (LOC_OS07G42632.1), Homologues of OsFBX395 - F-box domain containing protein (LOC_OS11G03680.1)
  Homologues of folic acid synthesis protein (LOC_OS07G42632.1) = any of Aradu.M1AJQ, Aradu.E7IUF
  Homologues of OsFBX395 - F-box domain containing protein (LOC_OS11G03680.1) = any of Aradu.MXB02, Aradu.VM6CH, Aradu.FPP6R, Aradu.NE65Q, Aradu.AI61T, Aradu.R1VD3, Aradu.YXH0F, Aradu.CL87R, Aradu.V44AX, Aradu.7J78G, Aradu.MKZ2C, Aradu.4H9L9, Aradu.Y710Z, Aradu.X01B9, Aradu.ZR3JQ, Aradu.CR74A, Aradu.45YV5, Aradu.EH7WC, Aradu.AZF5J, Aradu.WP4K9, Aradu.9H1HU, Aradu.IEU80, Aradu.1E463, Aradu.HY4GA, Aradu.T193L, Aradu.Z0A84, Aradu.W9084, Aradu.A1IUF, Aradu.0W3IT, Aradu.7A5EJ, Aradu.FJ6K3, Aradu.XB89Z, Aradu.PKG5F, Aradu.GF4BH, Aradu.LT2J2, Aradu.3D0J6, Aradu.JXM0I, Aradu.7Z549, Aradu.LSD9Y, Aradu.QG58S, Aradu.S0JSG, Aradu.5YM1J, Aradu.C0WZQ, Aradu.68F0Q, Aradu.YX0T8, Aradu.CF5Z2, Aradu.1AY41, Aradu.E3A56, Aradu.98P27
Next: step 3

(3) Dihydropteroate synthase
Equation: ABENZ + 2-amino-4-hydroxy-6-hydroxymethyl-7,8-dihydropteridine diphosphate → 7,8-dihydropteroate + PPi
Location: cytosol
Enzyme or catalyst: dihydropteroate synthase, dihydropteroate synthase activity (EC 2.5.1.15)
Where:
  ABENZ = 4-aminobenzoic acid
  7,8-dihydropteroate = 7,8-dihydropteroic acid
  dihydropteroate synthase = any of Homologues of folic acid synthesis protein (LOC_OS07G42632.1), Aradu.B4I2A

(4) dihydrofolate reductase
Equation: DHF + NADPH + H+ → NADP+ + THF
Location: cytosol
Enzyme or catalyst: Homologues of bifunctional dihydrofolate reductase-thymidylate synthase (LOC_OS12G26060.1), dihydrofolate reductase activity (EC 1.5.1.3)
Where:
  DHF = dihydrofolate(2-)
  THF = (6S)-5,6,7,8-tetrahydrofolate(2-)
  Homologues of bifunctional dihydrofolate reductase-thymidylate synthase (LOC_OS12G26060.1) = any of Aradu.V2X4P, Aradu.SP6L7, Aradu.X1BH5
Next: step 6, step 5
Leads on, in another pathway, to: Glycine hydroxymethyltransferase (in Glycine biosynthesis I); Glycine hydroxymethyltransferase II (in Folate polyglutamylation I)

(5) tetrahydrofolate synthase
Equation: ATP + L-Glu + THF → ADP + Pi + THF-L-glutamate
Location: cytosol
Enzyme or catalyst: tetrahydrofolate synthase, tetrahydrofolylpolyglutamate synthase activity (EC 6.3.2.17)
Where:
  L-Glu = L-glutamate(1-)
  THF-L-glutamate = 5,6,7,8-tetrahydrofolyl-L-glutamic acid
  tetrahydrofolate synthase = any of Homologues of folylpolyglutamate synthetase (LOC_OS10G35940.1), Aradu.ZZ4N0, Aradu.V1H1X
  Homologues of folylpolyglutamate synthetase (LOC_OS10G35940.1) = any of Aradu.X9ETM, Aradu.B887K

(6) folylpolyglutamate synthetase
Equation: ATP + a tetrahydrofolate polyglutamate + L-Glu → ADP + Pi + a tetrahydrofolate polyglutamate
Location: cytosol
Enzyme or catalyst: tetrahydrofolate synthase, tetrahydrofolylpolyglutamate synthase activity (EC 6.3.2.17)
Follows, from another pathway: Glycine hydroxymethyltransferase (in Glycine biosynthesis I)

(7) an N10-formyl-tetrahydrofolate+ADP+phosphate->a tetrahydrofolate polyglutamate+ATP+formate
Equation: an N10-formyl-tetrahydrofolate + ADP + Pi → a tetrahydrofolate polyglutamate + ATP + HCOOH
Location: cytosol
Enzyme or catalyst: Aradu.02ZTY
Where:
  HCOOH = formate

Genes (63): Aradu.02ZTY, Aradu.0W3IT, Aradu.1AY41, Aradu.1E463, Aradu.3D0J6, Aradu.45YV5, Aradu.4H9L9, Aradu.5YM1J, Aradu.68F0Q, Aradu.7A5EJ, Aradu.7J78G, Aradu.7Z549, Aradu.86J72, Aradu.98P27, Aradu.9H1HU, Aradu.A1IUF, Aradu.AI61T, Aradu.AZF5J, Aradu.B4I2A, Aradu.B887K, Aradu.C0WZQ, Aradu.CF5Z2, Aradu.CL87R, Aradu.CR74A, Aradu.E3A56, Aradu.E7IUF, Aradu.EH7WC, Aradu.FJ6K3, Aradu.FPP6R, Aradu.GF4BH, Aradu.HY4GA, Aradu.IEU80, Aradu.JXM0I, Aradu.LSD9Y, Aradu.LT2J2, Aradu.M1AJQ, Aradu.M57XL, Aradu.MKZ2C, Aradu.MXB02, Aradu.NE65Q, Aradu.PKG5F, Aradu.QG58S, Aradu.R1VD3, Aradu.S0JSG, Aradu.SP6L7, Aradu.T193L, Aradu.V1H1X, Aradu.V2X4P, Aradu.V44AX, Aradu.VM6CH, Aradu.W9084, Aradu.WP4K9, Aradu.X01B9, Aradu.X1BH5, Aradu.X9ETM, Aradu.XB89Z, Aradu.Y710Z, Aradu.YX0T8, Aradu.YXH0F, Aradu.Z0A84, Aradu.ZD05E, Aradu.ZR3JQ, Aradu.ZZ4N0